Adenosylcobalamin biosynthesis in Lapillicoccus jejuensis

Class: Cofactor biosynthesis. Proteins placed by automatic annotation (unreviewed entries).

Sub-pathway: adenosylcobalamin from cob(II)yrinate a,c-diamide
Step 2 of 7: corrinoid adenosyltransferase (EC 2.5.1.17). Genes: FB458_2742 (A0A542E2V5)
  2 cob(II)alamin + reduced [electron-transfer flavoprotein] + 2 ATP = 2 adenosylcob(III)alamin + 2 triphosphate + oxidized [electron-transfer flavoprotein] + 3 H(+) [RHEA:28671]
  2 cob(II)yrinate a,c diamide + reduced [electron-transfer flavoprotein] + 2 ATP = 2 adenosylcob(III)yrinate a,c-diamide + 2 triphosphate + oxidized [electron-transfer flavoprotein] + 3 H(+) [RHEA:11528]
